Organism: Prunus avium
Source: SweetcherryCyc enzyme list, placed on PMN pathways by enzyme name (computationally predicted pathway/genome database)

Reaction steps:
1. 2 catechol + dioxygen => 2 H2O + 2 1,2-benzoquinone (EC 1.10.3.1)
   enzyme: catechol oxidase, encoded by PAV_SC0002009.1_G080.1.MK, PAV_SC0002009.1_G090.1.MK, PAV_SC0002009.1_G100.1.MK, PAV_SC0002009.1_G110.1.MK, PAV_SC0002009.1_G130.1.MK, PAV_SC0002009.1_G150.1.MK, PAV_SC0002009.1_G170.1.MK

Genes (7): PAV_SC0002009.1_G080.1.MK, PAV_SC0002009.1_G090.1.MK, PAV_SC0002009.1_G100.1.MK, PAV_SC0002009.1_G110.1.MK, PAV_SC0002009.1_G130.1.MK, PAV_SC0002009.1_G150.1.MK, PAV_SC0002009.1_G170.1.MK

Pathway name: o-diquinones biosynthesis

Identifier: PWY-6752
Synonyms: biosynthesis of o-diquinones; fruit browning
Pathway class: Aromatic Compound Biosynthesis
Expected taxonomic range: Embryophyta
Expected taxonomic range: Embryophyta
References: PMID 20039636, 7948897, 15826049, 7678763, 8098228

Summary (from the reference record of this pathway):
One of the reasons for fruit browning is the catalytic oxidation of phenolic substrates by polyphenoloxidase (PPO). Polyphenol oxidases catalyze two distinct reactions: the hydroxylation of monophenols to o-diphenols (EC 1.14.18.1), and the dehydrogenation of o-dihydroxyphenols to o-quinones (EC 1.10.3.1). The products of the latter reaction are strong electrophiles that autoxidize, forming melanin, and are also capable of covalently modifying and crosslinking a variety of cellular nucleophiles. The formation of quinone adducts, usually brown or black, is the primary effect of PPO on fruit browning [PMID 7678763]. Some PPO endogenous substrates that have been identified in the pericarp tissues include flavan-3-ols and their dimers in lychee and longan, proanthocyanidins, (+)-catechin, and phlorizin in apple, dopamine in banana, and (-)-epicatechin and proanthocyanidin A2 in rambutan [PMID 20722899]. This pathway shows the biosynthesis of a typical o-diquinone, 1,2-benzoquinone, by the action of catechol oxidases in potato tubers [PMID 7678763] and fruits of tomato plants [PMID 8098228]. In tomato the PPOs belong to a gene family of seven members. They fall into three structural classes and all are located on chromosome 8. The PPOs encode copper-binding sites typical of bacterial and fungal PPOs [PMID 8098228]. Understanding this pathway is crucial to finding ways of delaying or preventing browning, as pericarp browning of fruits has serious commercial implications for storage and transport
